# Carbon fixation in photosynthetic organisms - Dictyostelium discoideum (cellular slime mold)
KEGG pathway ddi00710
Organism: Dictyostelium discoideum (cellular slime mold) (Eukaryotes > Protists > Amoebozoa > Dictyostelia)
The steps and any description are KEGG's general ones. This genome's genes are matched to them by orthology.
Class: Metabolism > Energy metabolism

C4-dicarboxylic acid cycle, phosphoenolpyruvate carboxykinase type (module M00170, complete in this genome)
1) Phosphoenolpyruvate => Oxaloacetate. Orthophosphate + Oxaloacetate <=> H2O + Phosphoenolpyruvate + CO2 (R00345, EC 4.1.1.31). Catalysed by phosphoenolpyruvate carboxylase: DDB_G0287723.
2) Oxaloacetate <=> L-Aspartate. L-Aspartate + 2-Oxoglutarate <=> Oxaloacetate + L-Glutamate (R00355, EC 2.6.1.1). Catalysed by aspartate aminotransferase, cytoplasmic: aatB (DDB_G0282493); aspartate aminotransferase, mitochondrial: aatA (DDB_G0268664).
3) L-Aspartate <=> Oxaloacetate. Reaction R00355 (aatB, aatA), as in step 2 of module M00170.
4) Oxaloacetate => Phosphoenolpyruvate. ATP + Oxaloacetate <=> ADP + Phosphoenolpyruvate + CO2 (R00341, EC 4.1.1.49). Catalysed by phosphoenolpyruvate carboxykinase (ATP): pckA (DDB_G0271678).

Reductive pentose phosphate cycle (Calvin cycle) (module M00165, partly present)
1) CO2 + D-Ribulose 1,5-bisphosphate => 3-Phospho-D-glycerate. Reaction R00024. No gene is listed for this step.
2) 3-Phospho-D-glycerate => 3-Phospho-D-glyceroyl phosphate. ATP + 3-Phospho-D-glycerate <=> ADP + 3-Phospho-D-glyceroyl phosphate (R01512, EC 2.7.2.3). Catalysed by phosphoglycerate kinase: pgkA (DDB_G0287595).
3) 3-Phospho-D-glyceroyl phosphate => D-Glyceraldehyde 3-phosphate. D-Glyceraldehyde 3-phosphate + Orthophosphate + NAD+ <=> 3-Phospho-D-glyceroyl phosphate + NADH + H+ (R01061, EC 1.2.1.12). Catalysed by glyceraldehyde 3-phosphate dehydrogenase (phosphorylating): gpdA (DDB_G0275153).
4) D-Glyceraldehyde 3-phosphate <=> Glycerone phosphate (R01015, EC 5.3.1.1). Catalysed by triosephosphate isomerase (TIM): tpiA (DDB_G0274471).
5) D-Glyceraldehyde 3-phosphate + Glycerone phosphate => D-Fructose 1,6-bisphosphate. D-Fructose 1,6-bisphosphate <=> Glycerone phosphate + D-Glyceraldehyde 3-phosphate (R01068, EC 4.1.2.13). Catalysed by fructose-bisphosphate aldolase, class I: fba (DDB_G0274375).
6) D-Fructose 1,6-bisphosphate => D-Fructose 6-phosphate. D-Fructose 1,6-bisphosphate + H2O <=> D-Fructose 6-phosphate + Orthophosphate (R00762, EC 3.1.3.11). Catalysed by fructose-1,6-bisphosphatase I: fbp (DDB_G0270836).
7) D-Fructose 6-phosphate + D-Glyceraldehyde 3-phosphate <=> D-Erythrose 4-phosphate + D-Xylulose 5-phosphate (R01067, EC 2.2.1.1). Catalysed by transketolase: tkt-2 (DDB_G0274019), tkt-1 (DDB_G0272618).
8) D-Erythrose 4-phosphate + Glycerone phosphate => Sedoheptulose 1,7-bisphosphate. Sedoheptulose 1,7-bisphosphate <=> Glycerone phosphate + D-Erythrose 4-phosphate (R01829, EC 4.1.2.13). Catalysed by fructose-bisphosphate aldolase, class I: fba.
9) From the product of step 7: D-Erythrose 4-phosphate + D-Fructose 6-phosphate => Sedoheptulose 7-phosphate + D-Glyceraldehyde 3-phosphate. Sedoheptulose 7-phosphate + D-Glyceraldehyde 3-phosphate <=> D-Erythrose 4-phosphate + D-Fructose 6-phosphate (R08575, EC 2.2.1.2). Catalysed by transaldolase: tal (DDB_G0280909).
10) From the product of step 8: Sedoheptulose 1,7-bisphosphate => Sedoheptulose 7-phosphate. Reaction R01845. No gene is listed for this step.
11) Sedoheptulose 7-phosphate + D-Glyceraldehyde 3-phosphate <=> D-Ribose 5-phosphate + D-Xylulose 5-phosphate (R01641, EC 2.2.1.1). Catalysed by transketolase: tkt-2, tkt-1.
12) D-Ribose 5-phosphate <=> D-Ribulose 5-phosphate (R01056, EC 5.3.1.6). Catalysed by ribose 5-phosphate isomerase A: rpiA (DDB_G0276711).
13) From the product of step 11: D-Xylulose 5-phosphate => D-Ribulose 5-phosphate. D-Ribulose 5-phosphate <=> D-Xylulose 5-phosphate (R01529, EC 5.1.3.1). Catalysed by ribulose-phosphate 3-epimerase: rpe (DDB_G0278275).
14) D-Ribulose 5-phosphate => D-Ribulose 1,5-bisphosphate. Reaction R01523. No gene is listed for this step.

C4-dicarboxylic acid cycle, NAD - malic enzyme type (module M00171, partly present)
1) Phosphoenolpyruvate => Oxaloacetate. Reaction R00345 (DDB_G0287723), as in step 1 of module M00170.
2) Oxaloacetate <=> L-Aspartate. Reaction R00355 (aatB, aatA), as in step 2 of module M00170.
3) L-Aspartate <=> Oxaloacetate. Reaction R00355 (aatB, aatA), as in step 2 of module M00170.
4) Oxaloacetate => (S)-Malate. (S)-Malate + NAD+ <=> Oxaloacetate + NADH + H+ (R00342, EC 1.1.1.37). Catalysed by malate dehydrogenase: mdhB (DDB_G0292600); malate dehydrogenase: mdhC (DDB_G0280255), mdhA (DDB_G0290207).
5) (S)-Malate => Pyruvate. Reaction R00214. No gene is listed for this step.
6) Pyruvate <=> L-Alanine. L-Alanine + 2-Oxoglutarate <=> Pyruvate + L-Glutamate (R00258, EC 2.6.1.2). Catalysed by alanine transaminase: DDB_G0285899.
7) L-Alanine <=> Pyruvate. Reaction R00258 (DDB_G0285899), as in step 6 of module M00171.
8) Pyruvate => Phosphoenolpyruvate. Reaction R00206. No gene is listed for this step.

Further reactions
(S)-Malate <=> Pyruvate + CO2. (S)-Malate + NADP+ <=> Pyruvate + CO2 + NADPH + H+ (R00216, EC 1.1.1.40). Catalysed by malate dehydrogenase (oxaloacetate-decarboxylating)(NADP+): malA (DDB_G0272524).

Modules complete in this genome
C4-dicarboxylic acid cycle, phosphoenolpyruvate carboxykinase type (M00170)
CAM (Crassulacean acid metabolism), dark (M00168)
